Organism: Oropetium thomaeum
Source: OthomaeumCyc enzyme list, placed on PMN pathways by enzyme name (computationally predicted pathway/genome database)

Steps:
1. L-tyrosine + H+ => tyramine + CO2 (EC 4.1.1.28, 4.1.1.25)
   enzyme: tyrosine decarboxylase, encoded by Oropetium_20150105_03497, Oropetium_20150105_12650, Oropetium_20150105_13180
2. tyramine + dioxygen + H2O => (4-hydroxyphenyl)acetaldehyde + ammonium + hydrogen peroxide (EC 1.4.3.4)
   no enzyme is linked to this step in the database
3. H+ + (4-hydroxyphenyl)acetaldehyde + NADH => 4-tyrosol + NAD+ (EC 1.1.1.1)
   no enzyme is linked to this step in the database
4. 4-tyrosol + UDP-α-D-glucose => salidroside + UDP + H+
   enzyme: tyrosol UDP-glucosyltransferase, encoded by Oropetium_20150105_07539, Oropetium_20150105_12143

Genes (5): Oropetium_20150105_03497, Oropetium_20150105_12650, Oropetium_20150105_13180, Oropetium_20150105_07539, Oropetium_20150105_12143

Pathway name: salidroside biosynthesis

Identifier: PWY-6802
Pathway class: Secondary Metabolite Biosynthesis
Evidence in the reference record: computational

Summary (from the reference record of this pathway):
salidroside is an important pharmaceutical compound isolated from Rhodiola species. These species are mainly found in alpine regions of Asia and Scandinavia. salidroside is an adaptogen with medicinal properties such as anti-fatigue, anti-senescence and anti-radiation effects. Natural habitats are limiting for its continuous supply and the cultivation of this plant requires 4-5 years, therefore, alternate ways to produce salidroside have been explored using in vitro studies. salidroside is a phenylethanoid glycoside and is derived from phenylalanine or L-tyrosine. Over expression of PAL gene did not increase salidroside production as shown in this study [PMID 18426479]. salidroside production, using Rhodiola sachalinensis hairy roots induced by Agrobacterium rhizogenes gave promising yields. The optimal concentration of the precursors; tyrosol, phenylalanine and L-tyrosine along with elicitor concentration was established in this study [PMID 17329834]. salidroside is mainly found in the roots. The glycosylation of tyrosol is the final step of the biosynthesis of salidroside, the glycosyltransferases responsible for salidroside biosynthesis have been isolated [PMID 21497865] and [PMID 17333022]. The biosynthesis of tyrosol was worked out latter; its precursor was thought to be tyramine, which is synthesized from L-tyrosine. The isolation and over expression of a tyrosine decarboxylase resulted in the increase in tyrosol and salidroside production, indicating its role in the biosynthesis of salidroside [PMID 21538102]. Further, in this study [PMID 15227984] it has been shown that red light promotes salidroside production but decreases the plant biomass.
